Pathway: Biosynthesis of various plant secondary metabolites - Mammaliicoccus stepanovicii
KEGG pathway sste00999
Organism: Mammaliicoccus stepanovicii (Prokaryotes > Bacteria > Bacilli > Mammaliicoccus)
Derived from the reference map by orthology, which does not show that the pathway is active here.
Class: Metabolism > Biosynthesis of other secondary metabolites

[Reactions]
L-Methionine => S-Adenosyl-L-methionine. Orthophosphate + Diphosphate + S-Adenosyl-L-methionine <=> ATP + L-Methionine + H2O (R00177, EC 2.5.1.6). Catalysed by S-adenosylmethionine synthetase: metK (SAMEA4384403_0939).
3-Dehydroshikimate => 3,5-Dehydroshikimate. 3-Dehydroshikimate + NADP+ <=> 3,5-Dehydroshikimate + NADPH + H+ (R12885, EC 1.1.1.25). Catalysed by shikimate dehydrogenase: aroE_1 (SAMEA4384403_1164).
